EMBL GEMs Lactobacillus bombicola R 53102: Pyruvate metabolism
Organism: Lactobacillus bombicola R 53102
5 reactions and 6 genes.
The model file names no subsystems; reactions are grouped by the subsystem or pathway that their identifiers have in BiGG, VMH, KEGG or MetaCyc, so a group may be only a fragment of its pathway.

1. Acetate kinase, EC 2.7.2.15
   Acetate + ATP <-> Acetyl phosphate + ADP  (cytosol)
   Genes: WP_090093172.1

2. Phosphotransacetylase, EC 2.3.1.8
   Acetyl-CoA + Phosphate <-> Acetyl phosphate + CoA  (cytosol)
   Genes: WP_090093121.1

3. Aldose reductase (acetol)
   Acetol + H+ + NADPH -> (S)-Propane-1,2-diol + NADP+  (cytosol)

4. D-lactate dehydrogenase, EC 1.1.1.28
   D-Lactate + NAD+ <-> H+ + NADH + Pyruvate  (cytosol)
   Genes: WP_090093504.1 or WP_090093543.1 or WP_090094194.1

5. Pyruvate Oxidase (2)
   H+ + H2O + 1.5 O2 + Phosphate + Pyruvate -> Acetyl phosphate + CO2 + 2 Hydrogen peroxide  (cytosol)
   Genes: WP_090093319.1

Genes: WP_090093172.1, WP_090093504.1, WP_090093543.1, WP_090094194.1, WP_090093319.1, WP_090093121.1